Glutathione metabolism in Pteropus alecto

Class: Sulfur metabolism. Proteins placed by automatic annotation (unreviewed entries).

Member: gamma-glutamyltransferase (EC 2.3.2.2); glutathione gamma-glutamate hydrolase (EC 3.4.19.13). Genes: PAL_GLEAN10024256 (L5JYH3), PAL_GLEAN10010881 (L5KXS2)
  an N-terminal (5-L-glutamyl)-[peptide] + an alpha-amino acid = 5-L-glutamyl amino acid + an N-terminal L-alpha-aminoacyl-[peptide] [RHEA:23904]
  glutathione + H2O = L-cysteinylglycine + L-glutamate [RHEA:28807]
  an S-substituted glutathione + H2O = an S-substituted L-cysteinylglycine + L-glutamate [RHEA:59468]
Member: glutathione gamma-glutamate hydrolase (EC 3.4.19.13); gamma-glutamyltransferase (EC 2.3.2.2); leukotriene-C4 hydrolase (EC 3.4.19.14). Genes: PAL_GLEAN10010880 (L5KW19)
  glutathione + H2O = L-cysteinylglycine + L-glutamate [RHEA:28807]
  an N-terminal (5-L-glutamyl)-[peptide] + an alpha-amino acid = 5-L-glutamyl amino acid + an N-terminal L-alpha-aminoacyl-[peptide] [RHEA:23904]
  an S-substituted glutathione + H2O = an S-substituted L-cysteinylglycine + L-glutamate [RHEA:59468]
  leukotriene C4 + H2O = leukotriene D4 + L-glutamate [RHEA:31563]
  S-[(2E,6E,10E)-geranylgeranyl]-L-glutathione + H2O = S-[(2E,6E,10E)-geranylgeranyl]-L-cysteinylglycine + L-glutamate [RHEA:65120]
